A KEGG organism pathway
Organism: Streptomyces pactum (Prokaryotes > Bacteria > Actinomycetota > Streptomyces)
The steps and any description are KEGG's general ones. This genome's genes are matched to them by orthology.

Reactions:
* Decaprenol phosphate + UDP-N-acetyl-D-glucosamine => GlcNAc-pyrophosphoryldecaprenol. UDP-N-acetyl-D-glucosamine + Decaprenol phosphate <=> UMP + GlcNAc-pyrophosphoryldecaprenol (R12075, EC 2.7.8.35). Catalysed by UDP-GlcNAc:undecaprenyl-phosphate/decaprenyl-phosphate GlcNAc-1-phosphate transferase: B1H29_11900, B1H29_17550.

Other genes on the map:
* B1H29_14880: hypothetical protein [K16647; EC 2.4.2.47]

Name of this pathway: Arabinogalactan biosynthesis - Mycobacterium - Streptomyces pactum
KEGG pathway spac00572
Class: Metabolism > Glycan biosynthesis and metabolism

Just like lipoarabinomannan (map00571), arabinogalactan (AG) is a major heteropolysaccharide found on the mycobacterium cell wall. AG consists of a linear galactan chain of galactofuranosyl (Galf) residues covalently connected to peptidoglycan (PG), with branches of three similar arabinan chains comprising arabinofuranosyl (Araf) residues. The non-reducing ends of arabinans are often covalently attached to the long fatty acids of mycolic acids. Thus, the covalently linked network of PG and mycolylated AG, termed the mycolyl-arabinogalactan-peptidoglycan (mAGP) complex, forms an exceptionally robust cell wall and provides a permeability barrier to antibiotics.
